1,6-anhydro-N-acetylmuramate degradation in Priestia megaterium NBRC 15308 = ATCC 14581

Class: Amino-sugar metabolism. Proteins placed by automatic annotation (unreviewed entries).

Member: anhydro-N-acetylmuramic acid kinase (EC 2.7.1.170). Genes: anmK (BG04_3306, A0A0B6APS6)
  1,6-anhydro-N-acetyl-beta-muramate + ATP + H2O = N-acetyl-D-muramate 6-phosphate + ADP + H(+) [RHEA:24952]
